AGORA2 Prevotella multiformis DSM 16608: Drug metabolism
Organism: Prevotella multiformis DSM 16608
7 reactions and 3 genes.
Reactions are grouped by the subsystem they have in other AGORA2 strains.

reaction | equation | compartment | EC | gene rule | PMID
Chloramphenicol Microbiota nitroreduction | Chloramphenicol + H+ + NADPH ⇌ H2O + NADP+ + Nitrosochloramphenicol | cytoplasm | - | 888743.3.2573.peg | -
Clonazepam Microbiota nitroreduction | Clonazepam + 3 H+ + 3 NADPH ⇌ 7-Aminoclonazepam + 2 H2O + 3 NADP+ | cytoplasm | - | 888743.3.2573.peg | -
Cytidine Deaminase (Gemcitabine) | Gemcitabine + H2O + H+ → 2,2-Difluorodeoxyuridine + Ammonium | cytoplasm | - | 888743.3.2036.peg | -
B-Galactosidase (Lactulose), Extracellular, periplasmatic | H2O + Lactulose → D-Fructose + D-Galactose | periplasm | - | - | -
Nitrazepam Microbiota nitroreduction | 3 H+ + 3 NADPH + Nitrazepam, Benzalin, Neozepam ⇌ 7-Amino Nitrozepam + 2 H2O + 3 NADP+ | cytoplasm | - | 888743.3.2573.peg | -
Pyrimidine-Nucleoside Phosphorylase (Brivudine) | 2 Brivudine + O2 + 2 phosphate → 2 (E)-5-(2-Bromovinyl)Uracil + 2 alpha-D-Ribose 1-phosphate | cytoplasm | - | 888743.3.750_17.peg | -
Pyrimidine-Nucleoside Phosphorylase (Sorivudine) | phosphate + Sorivudine → (E)-5-(2-Bromovinyl)Uracil + alpha-D-Ribose 1-phosphate | cytoplasm | - | 888743.3.750_17.peg | -